# Protein biosynthesis > ribosome biogenesis > large ribosomal subunit (LSU) > LSU processome > 60S ribosomal subunit cytoplasmic maturation > maturation factor (Sdo1)

Organism: Gossypium hirsutum
Source: MapMan bin assignment (PLAZA 5.0)

Genes assigned to this bin (2):
- Gohir.A02G068100
- Gohir.D02G074100

Identifier: 17.1.2.2.3.5
Parent bin: Protein biosynthesis > ribosome biogenesis > large ribosomal subunit (LSU) > LSU processome > 60S ribosomal subunit cytoplasmic maturation
